Pyrimidine salvage in Candidatus Thiodiazotropha CDECU1

Genome GCF_963455295.1 (Gammaproteobacteria); 4 of 11 orthologous groups present.

- SsnA, Cytosine deaminase (COG0402; EC 3.5.4.1): R2K28_RS13090 (WP_316364969.1, 443 aa)
- PyrR, Uracil phosphoribosyltransferase (COG2065; EC 2.4.2.9): R2K28_RS03215 (WP_316367957.1, 184 aa)
- NrdB, Ribonucleotide reductase beta subunit (COG0208; EC 1.17.4.1): R2K28_RS16490 (WP_116448049.1, 385 aa)
- NrdA, Ribonucleotide reductase alpha subunit (COG0209; EC 1.17.4.1): R2K28_RS05855 (WP_316368429.1, 608 aa)
Not found in this genome: Cdd (COG0295), Upp (COG0035), Udk (COG0572), DeoA (COG0213), Tdk (COG1435), Udp (COG2820), URH1 (COG1957)
